Pathway: DNA replication - Kitasatospora albolonga
KEGG pathway kab03030
Organism: Kitasatospora albolonga (Prokaryotes > Bacteria > Actinomycetota > Kitasatospora)
Derived from the reference map by orthology, which does not show that the pathway is active here.
Class: Genetic Information Processing > Replication and repair

[Genes]
  B7C62_04220: DNA polymerase III subunit epsilon [K02342; EC 2.7.7.7]
  B7C62_05975: DNA polymerase III subunit epsilon [K02342; EC 2.7.7.7]
  B7C62_10145: DNA polymerase III [K02342; EC 2.7.7.7]
  B7C62_30065: DNA polymerase III subunit epsilon [K02342; EC 2.7.7.7]
  B7C62_07095: DNA polymerase III subunit alpha [K02337; EC 2.7.7.7]
  B7C62_18300: hypothetical protein [K02343; EC 2.7.7.7]
  B7C62_14875: DNA polymerase III subunit delta' [K02341; EC 2.7.7.7]
  B7C62_09440: DNA polymerase III subunit delta [K02340; EC 2.7.7.7]
  B7C62_15345: DNA polymerase III subunit beta [K02338; EC 2.7.7.7]
  B7C62_17255: DNA polymerase III subunit beta [K02338; EC 2.7.7.7]
  B7C62_17420: replicative DNA helicase [K02314; EC 5.6.2.3]
  B7C62_09025: DNA primase [K02316; EC 2.7.7.101]
  B7C62_10125: single-stranded DNA-binding protein [K03111]
  B7C62_17400: single-stranded DNA-binding protein [K03111]
  B7C62_01550: ribonuclease HI [K03469; EC 3.1.26.4]
  B7C62_08270: bifunctional RNase H/acid phosphatase [K22316; EC 3.1.26.4, 3.1.3.73]
  B7C62_28520: ribonuclease HII [K03470; EC 3.1.26.4]
  B7C62_06670: DNA polymerase I [K02335; EC 2.7.7.7]
  B7C62_26540: DNA ligase (NAD(+)) LigA [K01972; EC 6.5.1.2]
  B7C62_31815: DNA ligase (NAD(+)) LigA [K01972; EC 6.5.1.2]
